Coenzyme A biosynthesis in Parasporobacterium paucivorans DSM 15970

Class: Cofactor biosynthesis. Proteins placed by automatic annotation (unreviewed entries).

Sub-pathway: CoA from (R)-pantothenate
Step 1 of 5: pantothenate kinase (EC 2.7.1.33). Genes: coaX (SAMN02745691_02051, A0A1M6JS07)
  (R)-pantothenate + ATP = (R)-4'-phosphopantothenate + ADP + H(+) [RHEA:16373]
Step 3 of 5: phosphopantothenoylcysteine decarboxylase (EC 4.1.1.36); phosphopantothenate--cysteine ligase (CTP) (EC 6.3.2.5). Genes: coaBC (SAMN02745691_00201, A0A1M6ALG2)
  N-[(R)-4-phosphopantothenoyl]-L-cysteine + H(+) = (R)-4'-phosphopantetheine + CO2 [RHEA:16793]
  (R)-4'-phosphopantothenate + L-cysteine + CTP = N-[(R)-4-phosphopantothenoyl]-L-cysteine + CMP + diphosphate + H(+) [RHEA:19397]
Step 4 of 5: pantetheine-phosphate adenylyltransferase (EC 2.7.7.3). Genes: coaD (SAMN02745691_01061, A0A1M6F6D4)
  (R)-4'-phosphopantetheine + ATP + H(+) = 3'-dephospho-CoA + diphosphate [RHEA:19801]
Step 5 of 5: dephospho-CoA kinase (EC 2.7.1.24). Genes: coaE (SAMN02745691_00081, A0A1M6A6S7)
  3'-dephospho-CoA + ATP = ADP + CoA + H(+) [RHEA:18245]
